A KEGG organism pathway
Organism: Rodentibacter pneumotropicus (Prokaryotes > Bacteria > other Gammaproteobacteria > Rodentibacter)
Projected from a reference pathway through KEGG orthologs, so not all of it need apply to this organism.

[Reactions]
- L-Alanine => L-Alanyl-tRNA. ATP + L-Alanine + tRNA(Ala) <=> AMP + Diphosphate + L-Alanyl-tRNA (R03038, EC 6.1.1.7). Catalysed by alanyl-tRNA synthetase: alaS_3 (NCTC8284_03900).
- L-Asparagine => L-Asparaginyl-tRNA(Asn). ATP + L-Asparagine + tRNA(Asn) <=> AMP + Diphosphate + L-Asparaginyl-tRNA(Asn) (R03648, EC 6.1.1.22). Catalysed by asparaginyl-tRNA synthetase: asnC_1 (NCTC8284_02058), asnC_2 (NCTC8284_02059).
- L-Glutamine => Glutaminyl-tRNA. ATP + L-Glutamine + tRNA(Gln) <=> AMP + Diphosphate + Glutaminyl-tRNA (R03652, EC 6.1.1.18). Catalysed by glutaminyl-tRNA synthetase: glnS_2 (NCTC8284_01992).
- Glycine => Glycyl-tRNA(Gly). ATP + Glycine + tRNA(Gly) <=> AMP + Diphosphate + Glycyl-tRNA(Gly) (R03654, EC 6.1.1.14). Catalysed by glycyl-tRNA synthetase alpha chain: glyQ (NCTC8284_03534); glycyl-tRNA synthetase beta chain: glyS (NCTC8284_03531).
- L-Histidine => L-Histidyl-tRNA(His). ATP + L-Histidine + tRNA(His) <=> AMP + Diphosphate + L-Histidyl-tRNA(His) (R03655, EC 6.1.1.21). Catalysed by histidyl-tRNA synthetase: hisS (NCTC8284_01376).
- L-Leucine => L-Leucyl-tRNA. ATP + L-Leucine + tRNA(Leu) <=> AMP + Diphosphate + L-Leucyl-tRNA (R03657, EC 6.1.1.4). Catalysed by leucyl-tRNA synthetase: leuS_1 (NCTC8284_00788).
- L-Lysine => L-Lysyl-tRNA. ATP + L-Lysine + tRNA(Lys) <=> AMP + Diphosphate + L-Lysyl-tRNA (R03658, EC 6.1.1.6). Catalysed by lysyl-tRNA synthetase, class II: lysS (NCTC8284_01667).
- L-Methionyl-tRNA + 10-Formyltetrahydrofolate <=> Tetrahydrofolate + N-Formylmethionyl-tRNA (R03940, EC 2.1.2.9). Catalysed by methionyl-tRNA formyltransferase: fmt (NCTC8284_00378).
- L-Phenylalanine => L-Phenylalanyl-tRNA(Phe). ATP + L-Phenylalanine + tRNA(Phe) <=> AMP + Diphosphate + L-Phenylalanyl-tRNA(Phe) (R03660, EC 6.1.1.20). Catalysed by phenylalanyl-tRNA synthetase alpha chain: pheS_2 (NCTC8284_02066); phenylalanyl-tRNA synthetase beta chain: pheT_1 (NCTC8284_02067), pheT_2 (NCTC8284_02068).
- L-Proline => L-Prolyl-tRNA(Pro). ATP + L-Proline + tRNA(Pro) <=> AMP + Diphosphate + L-Prolyl-tRNA(Pro) (R03661, EC 6.1.1.15). Catalysed by prolyl-tRNA synthetase: proS_2 (NCTC8284_03965).
- L-Serine => L-Seryl-tRNA(Ser). ATP + L-Serine + tRNA(Ser) <=> AMP + Diphosphate + L-Seryl-tRNA(Ser) (R03662, EC 6.1.1.11). Catalysed by seryl-tRNA synthetase: serS_1 (NCTC8284_02714).
- L-Threonine => L-Threonyl-tRNA(Thr). ATP + L-Threonine + tRNA(Thr) <=> AMP + Diphosphate + L-Threonyl-tRNA(Thr) (R03663, EC 6.1.1.3). Catalysed by threonyl-tRNA synthetase: thrS_2 (NCTC8284_02092).
- L-Tryptophan => L-Tryptophanyl-tRNA(Trp). ATP + L-Tryptophan + tRNA(Trp) <=> AMP + Diphosphate + L-Tryptophanyl-tRNA(Trp) (R03664, EC 6.1.1.2). Catalysed by tryptophanyl-tRNA synthetase: trpS (NCTC8284_00762).
- L-Valine => L-Valyl-tRNA(Val). ATP + L-Valine + tRNA(Val) <=> AMP + Diphosphate + L-Valyl-tRNA(Val) (R03665, EC 6.1.1.9). Catalysed by valyl-tRNA synthetase: valS_2 (NCTC8284_02857).
- L-Aspartate => L-Aspartyl-tRNA(Asp). tRNA(Asp) + L-Aspartate + ATP <=> L-Aspartyl-tRNA(Asp) + Diphosphate + AMP (R05577, EC 6.1.1.12). Catalysed by aspartyl-tRNA synthetase: aspS (NCTC8284_01294).
- L-Glutamate => L-Glutamyl-tRNA(Glu). tRNA(Glu) + L-Glutamate + ATP <=> L-Glutamyl-tRNA(Glu) + Diphosphate + AMP (R05578, EC 6.1.1.17). Catalysed by glutamyl-tRNA synthetase: gltX_1 (NCTC8284_00908).
- L-Serine => L-Seryl-tRNA(Sec). ATP + L-Serine + tRNA(Sec) <=> AMP + Diphosphate + L-Seryl-tRNA(Sec) (R08218, EC 6.1.1.11). Catalysed by seryl-tRNA synthetase: serS_1.
- L-Seryl-tRNA(Sec) => L-Selenocysteinyl-tRNA(Sec). L-Seryl-tRNA(Sec) + Selenophosphoric acid <=> L-Selenocysteinyl-tRNA(Sec) + Orthophosphate (R08219, EC 2.9.1.1). Catalysed by L-seryl-tRNA(Ser) seleniumtransferase: selA (NCTC8284_00508).

[Other genes on the map]
- NCTC8284_00092: tRNA-Ala [K14218]
- NCTC8284_00530: tRNA-Ala [K14218]
- NCTC8284_00910: tRNA-Ala [K14218]
- NCTC8284_02917: tRNA-Ala [K14218]
- NCTC8284_00548: tRNA-Arg [K14219]
- NCTC8284_00549: tRNA-Arg [K14219]
- NCTC8284_01020: tRNA-Arg [K14219]
- NCTC8284_01859: tRNA-Arg [K14219]
- NCTC8284_02922: tRNA-Arg [K14219]
- NCTC8284_00862: tRNA-Asn [K14220]
- NCTC8284_01700: tRNA-Asn [K14220]
- NCTC8284_00088: tRNA-Asp [K14221]
- NCTC8284_03384: tRNA-Asp [K14221]
- NCTC8284_03385: tRNA-Asp [K14221]
- NCTC8284_03024: tRNA-Cys [K14222]
- NCTC8284_03291: tRNA-Gln [K14223]
- NCTC8284_03292: tRNA-Gln [K14223]
- NCTC8284_01500: tRNA-Glu [K14224]
- NCTC8284_03347: tRNA-Glu [K14224]
- NCTC8284_03816: tRNA-Glu [K14224]
- NCTC8284_00103: tRNA-Gly [K14225]
- NCTC8284_02906: tRNA-Gly [K14225]
- NCTC8284_02907: tRNA-Gly [K14225]
- NCTC8284_03025: tRNA-Gly [K14225]
- NCTC8284_03330: tRNA-Gly [K14225]
- NCTC8284_02921: tRNA-His [K14226]
- NCTC8284_00093: tRNA-Ile [K14227]
- NCTC8284_00529: tRNA-Ile [K14227]
- NCTC8284_02918: tRNA-Ile [K14227]
- NCTC8284_01206: tRNA-Leu [K14228]
- NCTC8284_02045: tRNA-Leu [K14228]
- NCTC8284_03023: tRNA-Leu [K14228]
- NCTC8284_03293: tRNA-Leu [K14228]
- NCTC8284_03329: tRNA-Leu [K14228]
- NCTC8284_01319: tRNA-Lys [K14229]
- NCTC8284_01320: tRNA-Lys [K14229]
- NCTC8284_03022: tRNA-Lys [K14229]
- NCTC8284_01531: tRNA-Met [K14230]
- NCTC8284_02101: tRNA-Met [K14230]
- NCTC8284_03294: tRNA-Met [K14230]
- NCTC8284_03530: tRNA-Met [K14230]
- NCTC8284_00861: tRNA-Phe [K14231]
- NCTC8284_01019: tRNA-Pro [K14232]
- NCTC8284_02920: tRNA-Pro [K14232]
- NCTC8284_00547: tRNA-Ser [K14233]
- NCTC8284_01021: tRNA-Ser [K14233]
- NCTC8284_01280: tRNA-Ser [K14233]
- NCTC8284_02012: tRNA-Ser [K14233]
- NCTC8284_00102: tRNA-Thr [K14234]
- NCTC8284_00105: tRNA-Thr [K14234]
- NCTC8284_00087: tRNA-Trp [K14235]
- NCTC8284_00104: tRNA-Tyr [K14236]
- NCTC8284_00904: tRNA-Val [K14237]
- NCTC8284_00905: tRNA-Val [K14237]
- NCTC8284_00906: tRNA-Val [K14237]
- NCTC8284_00907: tRNA-Val [K14237]
- NCTC8284_01718: tRNA-Val [K14237]
- NCTC8284_00507: tRNA-Sec [K14238]

The pathway described above: Aminoacyl-tRNA biosynthesis - Rodentibacter pneumotropicus
KEGG pathway rpne00970
Class: Genetic Information Processing > Translation
